A KEGG organism pathway
Organism: Shewanella sediminis (Prokaryotes > Bacteria > other Gammaproteobacteria > Shewanella)
Projected from a reference pathway through KEGG orthologs, so not all of it need apply to this organism.

[Reaction sequence 1]
(1) Oxaloacetate + Propanoyl-CoA <=> 2-Methylcitrate. 2-Methylcitrate + CoA <=> Propanoyl-CoA + Oxaloacetate + H2O (R00931, EC 2.3.3.5). Catalysed by 2-methylcitrate synthase: Ssed_2112.
(2) 2-Methylcitrate => 2-Methyl-trans-aconitate. 2-Methylcitrate <=> 2-Methyl-trans-aconitate + H2O (R11263, EC 4.2.1.117). Catalysed by 2-methylcitrate dehydratase (2-methyl-trans-aconitate forming): Ssed_2113.
(3) 2-Methyl-trans-aconitate <=> (Z)-But-2-ene-1,2,3-tricarboxylate (R11264, EC 5.3.3.-). Catalysed by 2-methylaconitate isomerase: Ssed_2114.
(4) (Z)-But-2-ene-1,2,3-tricarboxylate <=> (2S,3R)-3-Hydroxybutane-1,2,3-tricarboxylate. (2S,3R)-3-Hydroxybutane-1,2,3-tricarboxylate <=> (Z)-But-2-ene-1,2,3-tricarboxylate + H2O (R04425, EC 4.2.1.99). Catalysed by aconitate hydratase 2 / 2-methylisocitrate dehydratase: Ssed_0438.
(5) (2S,3R)-3-Hydroxybutane-1,2,3-tricarboxylate <=> Succinate. (2S,3R)-3-Hydroxybutane-1,2,3-tricarboxylate <=> Pyruvate + Succinate (R00409, EC 4.1.3.30). Catalysed by isocitrate/methylisocitrate lyase: Ssed_1415, Ssed_2353; methylisocitrate lyase: Ssed_2111.
(6) Succinate => Fumarate. Quinone + Succinate <=> Hydroquinone + Fumarate (R02164, EC 1.3.5.1). Catalysed by succinate dehydrogenase flavoprotein subunit: Ssed_2816; succinate dehydrogenase iron-sulfur subunit: Ssed_2815; succinate dehydrogenase cytochrome b subunit: Ssed_2818; succinate dehydrogenase membrane anchor subunit: Ssed_2817.
(7) Fumarate => (S)-Malate. (S)-Malate <=> Fumarate + H2O (R01082, EC 4.2.1.2). Catalysed by fumarate hydratase, class I: Ssed_2358; fumarate hydratase, class II: Ssed_0703.
(8) (S)-Malate => Oxaloacetate. (S)-Malate + NAD+ <=> Oxaloacetate + NADH + H+ (R00342, EC 1.1.1.37). Catalysed by malate dehydrogenase: Ssed_0952.

[Further reactions]
Propenoyl-CoA <=> 3-Hydroxypropionyl-CoA. 3-Hydroxypropionyl-CoA <=> Propenoyl-CoA + H2O (R03045, EC 4.2.1.17). Catalysed by 3-hydroxyacyl-CoA dehydrogenase / enoyl-CoA hydratase / 3-hydroxybutyryl-CoA epimerase: Ssed_1629; 3-hydroxyacyl-CoA dehydrogenase / enoyl-CoA hydratase / 3-hydroxybutyryl-CoA epimerase / enoyl-CoA isomerase: Ssed_0023.
3-Oxopropanoate => Acetyl-CoA. 3-Oxopropanoate + CoA + NAD+ <=> Acetyl-CoA + CO2 + NADH + H+ (R00705, EC 1.2.1.18, 1.2.1.27). Catalysed by malonate-semialdehyde dehydrogenase (acetylating) / methylmalonate-semialdehyde dehydrogenase: Ssed_1043, Ssed_1474.
3-Oxopropanoate => Acetyl-CoA. 3-Oxopropanoate + CoA + NADP+ <=> Acetyl-CoA + CO2 + NADPH + H+ (R00706, EC 1.2.1.18). Catalysed by malonate-semialdehyde dehydrogenase (acetylating) / methylmalonate-semialdehyde dehydrogenase: Ssed_1043, Ssed_1474.
Propanoyl-CoA <=> Propionyladenylate. Propionyladenylate + CoA <=> AMP + Propanoyl-CoA (R00926, EC 6.2.1.1, 6.2.1.17). Catalysed by acetyl-CoA synthetase: Ssed_1863, Ssed_2174; propionyl-CoA synthetase: Ssed_1460.
Propionyladenylate <=> Propanoate. ATP + Propanoate <=> Diphosphate + Propionyladenylate (R01354, EC 6.2.1.1, 6.2.1.17). Catalysed by acetyl-CoA synthetase: Ssed_1863, Ssed_2174; propionyl-CoA synthetase: Ssed_1460.
Propanoyl phosphate <=> Propanoyl-CoA. Propanoyl-CoA + Orthophosphate <=> Propanoyl phosphate + CoA (R00921, EC 2.3.1.8). Catalysed by phosphate acetyltransferase: Ssed_1704, Ssed_3540.
2-Oxobutanoate <=> Propanoyl-CoA. 2-Oxobutanoate + CoA <=> Propanoyl-CoA + Formate (R06987, EC 2.3.1.54). Catalysed by formate C-acetyltransferase: Ssed_1708.
Thiamin diphosphate + 2-Oxobutanoate => 2-(alpha-Hydroxypropyl)thiamine diphosphate. 2-Oxobutanoate + Thiamin diphosphate <=> 2-(alpha-Hydroxypropyl)thiamine diphosphate + CO2 (R10996, EC 1.2.4.4). Catalysed by 2-oxoisovalerate dehydrogenase E1 component subunit alpha: Ssed_2329; 2-oxoisovalerate dehydrogenase E1 component subunit beta: Ssed_2328.
2-(alpha-Hydroxypropyl)thiamine diphosphate + Enzyme N6-(lipoyl)lysine <=> Enzyme N6-(S-propyldihydrolipoyl)lysine + Thiamin diphosphate (R10997, EC 1.2.4.4). Catalysed by 2-oxoisovalerate dehydrogenase E1 component subunit alpha: Ssed_2329; 2-oxoisovalerate dehydrogenase E1 component subunit beta: Ssed_2328.
Enzyme N6-(S-propyldihydrolipoyl)lysine => Enzyme N6-(dihydrolipoyl)lysine + Propanoyl-CoA. Propanoyl-CoA + Enzyme N6-(dihydrolipoyl)lysine <=> CoA + Enzyme N6-(S-propyldihydrolipoyl)lysine (R10998, EC 2.3.1.168). Catalysed by 2-oxoisovalerate dehydrogenase E2 component (dihydrolipoyl transacylase): Ssed_2327.
Enzyme N6-(dihydrolipoyl)lysine => Enzyme N6-(lipoyl)lysine. Enzyme N6-(dihydrolipoyl)lysine + NAD+ <=> Enzyme N6-(lipoyl)lysine + NADH + H+ (R07618, EC 1.8.1.4). Catalysed by dihydrolipoyl dehydrogenase: Ssed_0433.
Propanoate <=> Propanoyl-CoA. Acetyl-CoA + Propanoate <=> Acetate + Propanoyl-CoA (R00928, EC 2.8.3.1). Catalysed by propionate CoA-transferase: Ssed_3536.
Propanoate <=> Propanoyl phosphate. ATP + Propanoate <=> ADP + Propanoyl phosphate (R01353, EC 2.7.2.1). Catalysed by acetate kinase: Ssed_1705, Ssed_3539.
Propenoyl-CoA => Propanoyl-CoA. Propanoyl-CoA + NADP+ <=> Propenoyl-CoA + NADPH + H+ (R00919, EC 1.3.1.-). Catalysed by acrylyl-CoA reductase (NADPH): Ssed_0271.
3-Oxopropanoate <=> beta-Alanine. L-Alanine + 3-Oxopropanoate <=> Pyruvate + beta-Alanine (R00907, EC 2.6.1.18). Catalysed by beta-alanine--pyruvate transaminase: Ssed_1044.
beta-Alanine <=> 3-Oxopropanoate. beta-Alanine + 2-Oxoglutarate <=> 3-Oxopropanoate + L-Glutamate (R00908, EC 2.6.1.19). Catalysed by 4-aminobutyrate aminotransferase / (S)-3-amino-2-methylpropionate transaminase / 5-aminovalerate transaminase: Ssed_3928.
Acetyl-CoA => Malonyl-CoA. ATP + Acetyl-CoA + HCO3- <=> ADP + Orthophosphate + Malonyl-CoA (R00742, EC 6.4.1.2). Catalysed by acetyl-CoA carboxylase, biotin carboxylase subunit: Ssed_4090; acetyl-CoA carboxylase biotin carboxyl carrier protein: Ssed_4089.
(S)-Methylmalonate semialdehyde => Propanoyl-CoA. (S)-Methylmalonate semialdehyde + CoA + NAD+ <=> Propanoyl-CoA + CO2 + NADH + H+ (R00935, EC 1.2.1.27). Catalysed by malonate-semialdehyde dehydrogenase (acetylating) / methylmalonate-semialdehyde dehydrogenase: Ssed_1043, Ssed_1474.
Succinate <=> Succinyl-CoA. ATP + Succinate + CoA <=> ADP + Orthophosphate + Succinyl-CoA (R00405, EC 6.2.1.5). Catalysed by succinyl-CoA synthetase alpha subunit: Ssed_2811; succinyl-CoA synthetase beta subunit: Ssed_2812.
Methylglyoxal => Hydroxyacetone. Methylglyoxal + NADPH + H+ <=> Hydroxyacetone + NADP+ (R02528, EC 1.1.1.-). Catalysed by NADP-dependent alcohol dehydrogenase: Ssed_0286.
(S)-Lactate <=> Lactoyl-CoA. Lactoyl-CoA + Propanoate <=> (S)-Lactate + Propanoyl-CoA (R01449, EC 2.8.3.1). Catalysed by propionate CoA-transferase: Ssed_3536.

[Compounds on the reference map, across all species]
Acetyl-CoA; Oxaloacetate; Succinate; Thiamin diphosphate; Malonyl-CoA; Succinyl-CoA; beta-Alanine; Propanoyl-CoA; 2-Oxobutanoate; Glycerone phosphate; Propanoate; (S)-Lactate; 3-Oxopropanoate; (S)-Lactaldehyde; Propanal; Acrylic acid; Methylglyoxal; Propane-1,2-diol; (S)-Methylmalonyl-CoA; Propynoate; Lactoyl-CoA; Propenoyl-CoA; 3-Hydroxypropanoate; (R)-Methylmalonyl-CoA; Methylmalonate; 2-Methylcitrate; beta-Alanyl-CoA; Propanoyl phosphate; (Z)-But-2-ene-1,2,3-tricarboxylate; (2S,3R)-3-Hydroxybutane-1,2,3-tricarboxylate; Hydroxyacetone; 3-Hydroxypropionyl-CoA; Propane-1-ol; Propionyladenylate; 2-Hydroxybutanoic acid; 3-Oxopropionyl-CoA; (S)-Methylmalonate semialdehyde; Enzyme N6-(lipoyl)lysine; Enzyme N6-(dihydrolipoyl)lysine; 2-(alpha-Hydroxypropyl)thiamine diphosphate; Enzyme N6-(S-propyldihydrolipoyl)lysine; 2-Methyl-trans-aconitate

Name of this pathway: Propanoate metabolism - Shewanella sediminis
KEGG pathway sse00640
Class: Metabolism > Carbohydrate metabolism

[Modules complete in this genome]
Methylcitrate cycle (M00982)

[Related pathways]
Glycolysis / Gluconeogenesis; Citrate cycle (TCA cycle); Glycine, serine and threonine metabolism; Cysteine and methionine metabolism; Valine, leucine and isoleucine degradation; beta-Alanine metabolism; Pyruvate metabolism; C5-Branched dibasic acid metabolism; Pantothenate and CoA biosynthesis
